# Starch and sucrose metabolism - Malacoplasma iowae
KEGG pathway miw00500
Organism: Malacoplasma iowae (Prokaryotes > Bacteria > Mycoplasmatota > Malacoplasma)
Projected from a reference pathway through KEGG orthologs, so not all of it need apply to this organism.
Class: Metabolism > Carbohydrate metabolism

## Reactions
  D-Glucose 1-phosphate => UDP-glucose. UTP + D-Glucose 1-phosphate <=> Diphosphate + UDP-glucose (R00289, EC 2.7.7.9). Catalysed by UTP--glucose-1-phosphate uridylyltransferase: galU (EER00_02530), EER00_03055.
  D-Glucose 6-phosphate <=> D-Fructose 6-phosphate (R00771, EC 5.3.1.9). Catalysed by glucose-6-phosphate isomerase: EER00_04955.
  Cellobiose => 6-Phospho-beta-D-glucosyl-(1,4)-D-glucose. Protein N(pi)-phospho-L-histidine + Cellobiose <=> Protein histidine + 6-Phospho-beta-D-glucosyl-(1,4)-D-glucose (R11172, EC 2.7.1.205). Catalysed by cellobiose PTS system EIIA component: EER00_00160; cellobiose PTS system EIIB component: EER00_00150; cellobiose PTS system EIIC component: EER00_00125.
  6-Phospho-beta-D-glucosyl-(1,4)-D-glucose => D-Glucose 6-phosphate + D-Glucose. 6-Phospho-beta-D-glucosyl-(1,4)-D-glucose + H2O <=> D-Glucose + D-Glucose 6-phosphate (R00839, EC 3.2.1.86). Catalysed by 6-phospho-beta-glucosidase: EER00_00135, EER00_00155, EER00_00175, EER00_05255.
